Hydrogen sulfide biosynthesis in Acetohalobium arabaticum DSM 5501

Class: Sulfur metabolism. Proteins placed by automatic annotation (unreviewed entries).

Sub-pathway: sulfite from sulfate
Step 2 of 3: adenylyl-sulfate kinase (EC 2.7.1.25). Genes: cysC (Acear_2063, D9QT53)
  adenosine 5'-phosphosulfate + ATP = 3'-phosphoadenylyl sulfate + ADP + H(+) [RHEA:24152]
